Organism: Amborella trichopoda
Source: MapMan bin assignment (PLAZA 5.0)

Genes assigned to this bin (1):
- ATR0307G092

MapMan bin: Cytoskeleton organisation > microfilament network > actin organisation > regulator protein (SCAB)
Identifier: 20.2.3.1
Parent bin: Cytoskeleton organisation > microfilament network > actin organisation
